Glycolysis in Parascardovia denticolens DSM 10105 = JCM 12538

Class: Carbohydrate degradation. Proteins placed by automatic annotation (unreviewed entries).

Sub-pathway: D-glyceraldehyde 3-phosphate and glycerone phosphate from D-glucose
Step 2 of 4: glucose-6-phosphate isomerase (EC 5.3.1.9). Genes: pgi (HMPREF0620_1455, E6K1Y2)
  alpha-D-glucose 6-phosphate = beta-D-fructose 6-phosphate [RHEA:11816]
Step 4 of 4: fructose-bisphosphate aldolase (EC 4.1.2.13). Genes: fbaA (HMPREF0620_1611, E6K2D8)
  beta-D-fructose 1,6-bisphosphate = D-glyceraldehyde 3-phosphate + dihydroxyacetone phosphate [RHEA:14729]

Sub-pathway: D-glyceraldehyde 3-phosphate from glycerone phosphate
Step 1 of 1: triose-phosphate isomerase (EC 5.3.1.1). Genes: tpiA (HMPREF0620_0811, E6JYC9)
  D-glyceraldehyde 3-phosphate = dihydroxyacetone phosphate [RHEA:18585]

Sub-pathway: pyruvate from D-glyceraldehyde 3-phosphate
Step 2 of 5: phosphoglycerate kinase (EC 2.7.2.3). Genes: pgk (HMPREF0620_0810, E6JYC8)
  (2R)-3-phosphoglycerate + ATP = (2R)-3-phospho-glyceroyl phosphate + ADP [RHEA:14801]
Step 3 of 5: phosphoglycerate mutase (2,3-diphosphoglycerate-dependent) (EC 5.4.2.11); phosphoglycerate mutase (2,3-diphosphoglycerate-independent) (EC 5.4.2.12). Genes: gpmA (HMPREF0620_0455, E6K0W9)
  (2R)-2-phosphoglycerate = (2R)-3-phosphoglycerate [RHEA:15901]
Step 4 of 5: phosphopyruvate hydratase (EC 4.2.1.11). Genes: eno (HMPREF0620_0659, E6K1H3)
  (2R)-2-phosphoglycerate = phosphoenolpyruvate + H2O [RHEA:10164]
Step 5 of 5: pyruvate kinase (EC 2.7.1.40). Genes: pyk (HMPREF0620_0697, E6K1L1)
  pyruvate + ATP = phosphoenolpyruvate + ADP + H(+) [RHEA:18157]
